MapMan bin: Protein translocation > endoplasmic reticulum > co-translational insertion system > Sec61 subcomplex > subunit alpha
Species: Oryza sativa Japonica Group
Database: MapMan bin assignment (MapMan store resource 541)
Identifier: 23.3.1.3.1
Parent bin: Protein translocation > endoplasmic reticulum > co-translational insertion system > Sec61 subcomplex

Genes assigned to this bin (4):
LOC4346811, LOC107276128, LOC4346809, LOC4332042
